1,4-dihydroxy-2-naphthoate biosynthesis in Nocardioides seonyuensis

Class: Quinol/quinone metabolism. Proteins placed by automatic annotation (unreviewed entries).

Sub-pathway: 1,4-dihydroxy-2-naphthoate from chorismate
Step 2 of 7: 2-succinyl-5-enolpyruvyl-6-hydroxy-3-cyclohexene-1-carboxylic-acid synthase (EC 2.2.1.9). Genes: menD (EXE58_05160, A0A4P7ICS3)
  isochorismate + 2-oxoglutarate + H(+) = 5-enolpyruvoyl-6-hydroxy-2-succinyl-cyclohex-3-ene-1-carboxylate + CO2 [RHEA:25593]
Step 4 of 7: o-succinylbenzoate synthase (EC 4.2.1.113). Genes: menC (EXE58_05165, A0A4P7IKL8)
  (1R,6R)-6-hydroxy-2-succinyl-cyclohexa-2,4-diene-1-carboxylate = 2-succinylbenzoate + H2O [RHEA:10196]
Step 6 of 7: 1,4-dihydroxy-2-naphthoyl-CoA synthase (EC 4.1.3.36). Genes: menB (EXE58_07200, A0A4P7IET7), menB (EXE58_11130, A0A4P7IFA8), menB (EXE58_11065, A0A4P7IFI9), menB (EXE58_13730, A0A4P7IGJ7)
  2-succinylbenzoyl-CoA + H(+) = 1,4-dihydroxy-2-naphthoyl-CoA + H2O [RHEA:26562]
